Organism: Cupriavidus gilardii J11. Proteins placed by automatic annotation (unreviewed entries).

Member: cellulose synthase (UDP-forming) (EC 2.4.1.12). Genes: L602_000200001390 (A0A562BN84)
  [(1->4)-beta-D-glucosyl](n) + UDP-alpha-D-glucose = [(1->4)-beta-D-glucosyl](n+1) + UDP + H(+) [RHEA:19929]
Other members. Genes: L602_000200001320 (A0A562BNP1)

Pathway: bacterial cellulose biosynthesis (glycan metabolism) in Cupriavidus gilardii J11.
